Succinyl-CoA degradation in Daphoenositta chrysoptera

Class: Ketone metabolism. Proteins placed by automatic annotation (unreviewed entries).

Sub-pathway: acetoacetyl-CoA from succinyl-CoA
Step 1 of 1: 3-oxoacid CoA-transferase (EC 2.8.3.5). Genes: Oxct1 (DAPCHR_R13239, A0A7K6F003)
  a 3-oxo acid + succinyl-CoA = a 3-oxoacyl-CoA + succinate [RHEA:24564]
  acetoacetate + succinyl-CoA = acetoacetyl-CoA + succinate [RHEA:25480]
